Fatty acid biosynthesis - Neisseria sicca
KEGG pathway nsc00061
Organism: Neisseria sicca (Prokaryotes > Bacteria > Betaproteobacteria > Neisseria)
Genes are placed on KEGG's reference pathway by orthology. The organism may not use every step.
Class: Metabolism > Lipid metabolism

Fatty acid biosynthesis, elongation (module M00083, complete in this genome):
1) Acetyl-[acyl-carrier protein] + Malonyl-[acyl-carrier protein] => Acetoacetyl-[acp]. Acetyl-[acyl-carrier protein] + Malonyl-[acyl-carrier protein] <=> Acetoacetyl-[acp] + CO2 + Acyl-carrier protein (R04355, EC 2.3.1.179). Catalysed by 3-oxoacyl-[acyl-carrier-protein] synthase II: fabF (J7445_10820).
2) Acetoacetyl-[acp] <=> (3R)-3-Hydroxybutanoyl-[acyl-carrier protein]. (3R)-3-Hydroxybutanoyl-[acyl-carrier protein] + NADP+ <=> Acetoacetyl-[acp] + NADPH + H+ (R04533, EC 1.1.1.100). Catalysed by 3-oxoacyl-[acyl-carrier protein] reductase: fabG (J7445_00140).
3) (3R)-3-Hydroxybutanoyl-[acyl-carrier protein] <=> But-2-enoyl-[acyl-carrier protein]. (3R)-3-Hydroxybutanoyl-[acyl-carrier protein] <=> But-2-enoyl-[acyl-carrier protein] + H2O (R04428, EC 4.2.1.59). Catalysed by 3-hydroxyacyl-[acyl-carrier-protein] dehydratase: fabZ (J7445_09760).
4) But-2-enoyl-[acyl-carrier protein] <=> Butyryl-[acp]. Butyryl-[acp] + NAD+ <=> But-2-enoyl-[acyl-carrier protein] + NADH + H+ (R04429, EC 1.3.1.9). Catalysed by enoyl-[acyl-carrier protein] reductase I: fabI (J7445_09335). Alternatively: Butyryl-[acp] + NADP+ <=> But-2-enoyl-[acyl-carrier protein] + NADPH + H+ (R04430, EC 1.3.1.10). Catalysed by enoyl-[acyl-carrier protein] reductase I: fabI.
5) Butyryl-[acp] + Malonyl-[acyl-carrier protein] => 3-Oxohexanoyl-[acp]. Butyryl-[acp] + Malonyl-[acyl-carrier protein] <=> 3-Oxohexanoyl-[acp] + CO2 + Acyl-carrier protein (R04952, EC 2.3.1.179). Catalysed by 3-oxoacyl-[acyl-carrier-protein] synthase II: fabF.
6) 3-Oxohexanoyl-[acp] <=> (3R)-3-Hydroxyhexanoyl-[acyl-carrier protein]. (3R)-3-Hydroxyhexanoyl-[acyl-carrier protein] + NADP+ <=> 3-Oxohexanoyl-[acp] + NADPH + H+ (R04953, EC 1.1.1.100). Catalysed by 3-oxoacyl-[acyl-carrier protein] reductase: fabG.
7) (3R)-3-Hydroxyhexanoyl-[acyl-carrier protein] <=> trans-Hex-2-enoyl-[acp]. (3R)-3-Hydroxyhexanoyl-[acyl-carrier protein] <=> trans-Hex-2-enoyl-[acp] + H2O (R04954, EC 4.2.1.59). Catalysed by 3-hydroxyacyl-[acyl-carrier-protein] dehydratase: fabZ.
8) trans-Hex-2-enoyl-[acp] <=> Hexanoyl-[acp]. Hexanoyl-[acp] + NAD+ <=> trans-Hex-2-enoyl-[acp] + NADH + H+ (R04955, EC 1.3.1.9). Catalysed by enoyl-[acyl-carrier protein] reductase I: fabI. Alternatively: Hexanoyl-[acp] + NADP+ <=> trans-Hex-2-enoyl-[acp] + NADPH + H+ (R04956, EC 1.3.1.10). Catalysed by enoyl-[acyl-carrier protein] reductase I: fabI.
9) Hexanoyl-[acp] + Malonyl-[acyl-carrier protein] => 3-Oxooctanoyl-[acp]. Hexanoyl-[acp] + Malonyl-[acyl-carrier protein] <=> 3-Oxooctanoyl-[acp] + CO2 + Acyl-carrier protein (R04957, EC 2.3.1.179). Catalysed by 3-oxoacyl-[acyl-carrier-protein] synthase II: fabF.
10) 3-Oxooctanoyl-[acp] <=> (3R)-3-Hydroxyoctanoyl-[acyl-carrier protein]. (3R)-3-Hydroxyoctanoyl-[acyl-carrier protein] + NADP+ <=> 3-Oxooctanoyl-[acp] + NADPH + H+ (R04536, EC 1.1.1.100). Catalysed by 3-oxoacyl-[acyl-carrier protein] reductase: fabG.
11) (3R)-3-Hydroxyoctanoyl-[acyl-carrier protein] <=> trans-Oct-2-enoyl-[acp]. (3R)-3-Hydroxyoctanoyl-[acyl-carrier protein] <=> trans-Oct-2-enoyl-[acp] + H2O (R04537, EC 4.2.1.59). Catalysed by 3-hydroxyacyl-[acyl-carrier-protein] dehydratase: fabZ.
12) trans-Oct-2-enoyl-[acp] <=> Octanoyl-[acp]. Octanoyl-[acp] + NAD+ <=> trans-Oct-2-enoyl-[acp] + NADH + H+ (R04958, EC 1.3.1.9). Catalysed by enoyl-[acyl-carrier protein] reductase I: fabI. Alternatively: Octanoyl-[acp] + NADP+ <=> trans-Oct-2-enoyl-[acp] + NADPH + H+ (R04959, EC 1.3.1.10). Catalysed by enoyl-[acyl-carrier protein] reductase I: fabI.
13) Octanoyl-[acp] + Malonyl-[acyl-carrier protein] => 3-Oxodecanoyl-[acp]. Octanoyl-[acp] + Malonyl-[acyl-carrier protein] <=> 3-Oxodecanoyl-[acp] + CO2 + Acyl-carrier protein (R04960, EC 2.3.1.179). Catalysed by 3-oxoacyl-[acyl-carrier-protein] synthase II: fabF.
14) 3-Oxodecanoyl-[acp] <=> (3R)-3-Hydroxydecanoyl-[acyl-carrier protein]. (3R)-3-Hydroxydecanoyl-[acyl-carrier protein] + NADP+ <=> 3-Oxodecanoyl-[acp] + NADPH (R04534, EC 1.1.1.100). Catalysed by 3-oxoacyl-[acyl-carrier protein] reductase: fabG.
15) (3R)-3-Hydroxydecanoyl-[acyl-carrier protein] <=> trans-Dec-2-enoyl-[acp]. (3R)-3-Hydroxydecanoyl-[acyl-carrier protein] <=> trans-Dec-2-enoyl-[acp] + H2O (R04535, EC 4.2.1.59). Catalysed by 3-hydroxyacyl-[acyl-carrier-protein] dehydratase: fabZ.
16) trans-Dec-2-enoyl-[acp] <=> Decanoyl-[acp]. Decanoyl-[acp] + NAD+ <=> trans-Dec-2-enoyl-[acp] + NADH + H+ (R04961, EC 1.3.1.9). Catalysed by enoyl-[acyl-carrier protein] reductase I: fabI. Alternatively: Decanoyl-[acp] + NADP+ <=> trans-Dec-2-enoyl-[acp] + NADPH + H+ (R04962, EC 1.3.1.10). Catalysed by enoyl-[acyl-carrier protein] reductase I: fabI.
17) Decanoyl-[acp] + Malonyl-[acyl-carrier protein] => 3-Oxododecanoyl-[acp]. Decanoyl-[acp] + Malonyl-[acyl-carrier protein] <=> 3-Oxododecanoyl-[acp] + CO2 + Acyl-carrier protein (R04963, EC 2.3.1.179). Catalysed by 3-oxoacyl-[acyl-carrier-protein] synthase II: fabF.
18) 3-Oxododecanoyl-[acp] <=> (3R)-3-Hydroxydodecanoyl-[acyl-carrier protein]. (3R)-3-Hydroxydodecanoyl-[acyl-carrier protein] + NADP+ <=> 3-Oxododecanoyl-[acp] + NADPH + H+ (R04964, EC 1.1.1.100). Catalysed by 3-oxoacyl-[acyl-carrier protein] reductase: fabG.
19) (3R)-3-Hydroxydodecanoyl-[acyl-carrier protein] <=> trans-Dodec-2-enoyl-[acp]. (3R)-3-Hydroxydodecanoyl-[acyl-carrier protein] <=> trans-Dodec-2-enoyl-[acp] + H2O (R04965, EC 4.2.1.59). Catalysed by 3-hydroxyacyl-[acyl-carrier-protein] dehydratase: fabZ.
20) trans-Dodec-2-enoyl-[acp] <=> Dodecanoyl-[acyl-carrier protein]. Dodecanoyl-[acyl-carrier protein] + NAD+ <=> trans-Dodec-2-enoyl-[acp] + NADH + H+ (R04724, EC 1.3.1.9). Catalysed by enoyl-[acyl-carrier protein] reductase I: fabI. Alternatively: Dodecanoyl-[acyl-carrier protein] + NADP+ <=> trans-Dodec-2-enoyl-[acp] + NADPH + H+ (R04725, EC 1.3.1.10). Catalysed by enoyl-[acyl-carrier protein] reductase I: fabI.
21) Dodecanoyl-[acyl-carrier protein] + Malonyl-[acyl-carrier protein] => 3-Oxotetradecanoyl-[acp]. Dodecanoyl-[acyl-carrier protein] + Malonyl-[acyl-carrier protein] <=> 3-Oxotetradecanoyl-[acp] + CO2 + Acyl-carrier protein (R04726, EC 2.3.1.179). Catalysed by 3-oxoacyl-[acyl-carrier-protein] synthase II: fabF.
22) 3-Oxotetradecanoyl-[acp] <=> (3R)-3-Hydroxytetradecanoyl-[acyl-carrier protein]. (3R)-3-Hydroxytetradecanoyl-[acyl-carrier protein] + NADP+ <=> 3-Oxotetradecanoyl-[acp] + NADPH + H+ (R04566, EC 1.1.1.100). Catalysed by 3-oxoacyl-[acyl-carrier protein] reductase: fabG.
23) (3R)-3-Hydroxytetradecanoyl-[acyl-carrier protein] <=> trans-Tetradec-2-enoyl-[acp]. (3R)-3-Hydroxytetradecanoyl-[acyl-carrier protein] <=> trans-Tetradec-2-enoyl-[acp] + H2O (R04568, EC 4.2.1.59). Catalysed by 3-hydroxyacyl-[acyl-carrier-protein] dehydratase: fabZ.
24) trans-Tetradec-2-enoyl-[acp] <=> Tetradecanoyl-[acp]. Tetradecanoyl-[acp] + NAD+ <=> trans-Tetradec-2-enoyl-[acp] + NADH + H+ (R04966, EC 1.3.1.9). Catalysed by enoyl-[acyl-carrier protein] reductase I: fabI. Alternatively: Tetradecanoyl-[acp] + NADP+ <=> trans-Tetradec-2-enoyl-[acp] + NADPH + H+ (R04967, EC 1.3.1.10). Catalysed by enoyl-[acyl-carrier protein] reductase I: fabI.
25) Tetradecanoyl-[acp] + Malonyl-[acyl-carrier protein] => 3-Oxohexadecanoyl-[acp]. Tetradecanoyl-[acp] + Malonyl-[acyl-carrier protein] <=> 3-Oxohexadecanoyl-[acp] + CO2 + Acyl-carrier protein (R04968, EC 2.3.1.179). Catalysed by 3-oxoacyl-[acyl-carrier-protein] synthase II: fabF.
26) 3-Oxohexadecanoyl-[acp] <=> (3R)-3-Hydroxypalmitoyl-[acyl-carrier protein]. (3R)-3-Hydroxypalmitoyl-[acyl-carrier protein] + NADP+ <=> 3-Oxohexadecanoyl-[acp] + NADPH + H+ (R04543, EC 1.1.1.100). Catalysed by 3-oxoacyl-[acyl-carrier protein] reductase: fabG.
27) (3R)-3-Hydroxypalmitoyl-[acyl-carrier protein] <=> trans-Hexadec-2-enoyl-[acp]. (3R)-3-Hydroxypalmitoyl-[acyl-carrier protein] <=> trans-Hexadec-2-enoyl-[acp] + H2O (R04544, EC 4.2.1.59). Catalysed by 3-hydroxyacyl-[acyl-carrier-protein] dehydratase: fabZ.
28) trans-Hexadec-2-enoyl-[acp] <=> Hexadecanoyl-[acp]. Hexadecanoyl-[acp] + NAD+ <=> trans-Hexadec-2-enoyl-[acp] + NADH + H+ (R04969, EC 1.3.1.9). Catalysed by enoyl-[acyl-carrier protein] reductase I: fabI. Alternatively: Hexadecanoyl-[acp] + NADP+ <=> trans-Hexadec-2-enoyl-[acp] + NADPH + H+ (R04970, EC 1.3.1.10). Catalysed by enoyl-[acyl-carrier protein] reductase I: fabI.

Fatty acid biosynthesis, initiation (module M00082, complete in this genome):
1) Acetyl-CoA <=> Malonyl-CoA. ATP + Acetyl-CoA + HCO3- <=> ADP + Orthophosphate + Malonyl-CoA (R00742, EC 6.4.1.2). Catalysed by acetyl-CoA carboxylase, biotin carboxylase subunit: accC (J7445_00705); acetyl-CoA carboxylase carboxyl transferase subunit alpha: J7445_05085; acetyl-CoA carboxylase carboxyl transferase subunit beta: J7445_06720; acetyl-CoA carboxylase biotin carboxyl carrier protein: J7445_00715.
2) Malonyl-CoA => Malonyl-[acyl-carrier protein]. Malonyl-CoA + Acyl-carrier protein <=> CoA + Malonyl-[acyl-carrier protein] (R01626, EC 2.3.1.39). Catalysed by [acyl-carrier-protein] S-malonyltransferase: fabD (J7445_00115).
3) From the substrate of step 1: Acetyl-CoA => Acetyl-[acyl-carrier protein]. Reaction R01624. No gene is listed for this step.
4) Acetyl-[acyl-carrier protein] + Malonyl-[acyl-carrier protein] => Acetoacetyl-[acp]. Reaction R04355 (fabF), as in step 1 of module M00083.
- Alternative to steps 3-4: Acetyl-CoA + Malonyl-[acyl-carrier protein] => Acetoacetyl-[acp]. Acetyl-CoA + Malonyl-[acyl-carrier protein] <=> Acetoacetyl-[acp] + CoA + CO2 (R10707, EC 2.3.1.180). Catalysed by 3-oxoacyl-[acyl-carrier-protein] synthase III: J7445_00100.

Further reactions:
- Hexadecanoic acid => Palmitoyl-CoA. ATP + Hexadecanoic acid + CoA <=> AMP + Palmitoyl-CoA + Diphosphate (R01280, EC 6.2.1.3). Catalysed by long-chain-fatty-acid---CoA ligase: J7445_05325, J7445_06625.
- Acyl-[acyl-carrier protein] + Malonyl-[acyl-carrier protein] => 3-Oxoacyl-[acyl-carrier protein]. Acyl-[acyl-carrier protein] + Malonyl-[acyl-carrier protein] <=> 3-Oxoacyl-[acyl-carrier protein] + CO2 + Acyl-carrier protein (R02768, EC 2.3.1.179). Catalysed by 3-oxoacyl-[acyl-carrier-protein] synthase II: fabF.
- 3-Oxoacyl-[acyl-carrier protein] <=> (3R)-3-Hydroxyacyl-[acyl-carrier protein]. (3R)-3-Hydroxyacyl-[acyl-carrier protein] + NADP+ <=> 3-Oxoacyl-[acyl-carrier protein] + NADPH + H+ (R02767, EC 1.1.1.100). Catalysed by 3-oxoacyl-[acyl-carrier protein] reductase: fabG.
- (3R)-3-Hydroxyacyl-[acyl-carrier protein] <=> trans-2,3-Dehydroacyl-[acyl-carrier protein]. (3R)-3-Hydroxyacyl-[acyl-carrier protein] <=> trans-2,3-Dehydroacyl-[acyl-carrier protein] + H2O (R10208, EC 4.2.1.59). Catalysed by 3-hydroxyacyl-[acyl-carrier-protein] dehydratase: fabZ.
- trans-2,3-Dehydroacyl-[acyl-carrier protein] <=> Acyl-[acyl-carrier protein]. Acyl-[acyl-carrier protein] + NAD+ <=> trans-2,3-Dehydroacyl-[acyl-carrier protein] + NADH + H+ (R01403, EC 1.3.1.9). Catalysed by enoyl-[acyl-carrier protein] reductase I: fabI.
- trans-2,3-Dehydroacyl-[acyl-carrier protein] <=> Acyl-[acyl-carrier protein]. Acyl-[acyl-carrier protein] + NADP+ <=> trans-2,3-Dehydroacyl-[acyl-carrier protein] + NADPH + H+ (R01404, EC 1.3.1.10). Catalysed by enoyl-[acyl-carrier protein] reductase I: fabI.
- Hexadecanoyl-[acp] + Malonyl-[acyl-carrier protein] => 3-Oxostearoyl-[acp]. Hexadecanoyl-[acp] + Malonyl-[acyl-carrier protein] <=> 3-Oxostearoyl-[acp] + Acyl-carrier protein + CO2 (R07762, EC 2.3.1.179). Catalysed by 3-oxoacyl-[acyl-carrier-protein] synthase II: fabF.
- 3-Oxostearoyl-[acp] <=> (3R)-3-Hydroxyoctadecanoyl-[acyl-carrier protein]. 3-Oxostearoyl-[acp] + NADPH + H+ <=> (3R)-3-Hydroxyoctadecanoyl-[acyl-carrier protein] + NADP+ (R07763, EC 1.1.1.100). Catalysed by 3-oxoacyl-[acyl-carrier protein] reductase: fabG.
- (3R)-3-Hydroxyoctadecanoyl-[acyl-carrier protein] <=> (2E)-Octadecenoyl-[acp]. (3R)-3-Hydroxyoctadecanoyl-[acyl-carrier protein] <=> (2E)-Octadecenoyl-[acp] + H2O (R07764, EC 2.3.1.-, 4.2.1.-). Catalysed by 3-hydroxyacyl-[acyl-carrier-protein] dehydratase: fabZ.
- (2E)-Octadecenoyl-[acp] <=> Octadecanoyl-[acyl-carrier protein]. (2E)-Octadecenoyl-[acp] + NADH + H+ <=> Octadecanoyl-[acyl-carrier protein] + NAD+ (R07765, EC 1.3.1.9). Catalysed by enoyl-[acyl-carrier protein] reductase I: fabI.
- Long-chain fatty acid => Long-chain acyl-CoA. ATP + Long-chain fatty acid + CoA <=> AMP + Diphosphate + Long-chain acyl-CoA (R00390, EC 6.2.1.3). Catalysed by long-chain-fatty-acid---CoA ligase: J7445_05325, J7445_06625.

Compounds on the reference map, across all species:
Acetyl-CoA; Malonyl-CoA; Palmitoyl-CoA; Acyl-[acyl-carrier protein]; Acyl-carrier protein; Hexadecanoic acid; Malonate; Long-chain fatty acid; 3-Oxoacyl-[acyl-carrier protein]; trans-2,3-Dehydroacyl-[acyl-carrier protein]; (9Z)-Octadecenoic acid; Oleoyl-[acyl-carrier protein]; Malonyl-[acyl-carrier protein]; (3R)-3-Hydroxyacyl-[acyl-carrier protein]; Octadecanoic acid; Decanoic acid; Dodecanoic acid; Long-chain acyl-CoA; Acetyl-[acyl-carrier protein]; Octadecanoyl-[acyl-carrier protein]; cis-Dec-3-enoyl-[acp]; But-2-enoyl-[acyl-carrier protein]; (3R)-3-Hydroxybutanoyl-[acyl-carrier protein]; (3R)-3-Hydroxydecanoyl-[acyl-carrier protein]; (3R)-3-Hydroxyoctanoyl-[acyl-carrier protein]; (3R)-3-Hydroxypalmitoyl-[acyl-carrier protein]; (3R)-3-Hydroxytetradecanoyl-[acyl-carrier protein]; Dodecanoyl-[acyl-carrier protein]; Acetoacetyl-[acp]; Butyryl-[acp]; 3-Oxohexanoyl-[acp]; (3R)-3-Hydroxyhexanoyl-[acyl-carrier protein]; trans-Hex-2-enoyl-[acp]; Hexanoyl-[acp]; 3-Oxooctanoyl-[acp]; trans-Oct-2-enoyl-[acp]; Octanoyl-[acp]; 3-Oxodecanoyl-[acp]; trans-Dec-2-enoyl-[acp]; Decanoyl-[acp]; 3-Oxododecanoyl-[acp]; (3R)-3-Hydroxydodecanoyl-[acyl-carrier protein]; trans-Dodec-2-enoyl-[acp]; 3-Oxotetradecanoyl-[acp]; trans-Tetradec-2-enoyl-[acp]; Tetradecanoyl-[acp]; 3-Oxohexadecanoyl-[acp]; trans-Hexadec-2-enoyl-[acp]; Hexadecanoyl-[acp]; Octanoic acid; Tetradecanoic acid; (9Z)-Hexadecenoic acid; 3-Oxostearoyl-[acp]; (3R)-3-Hydroxyoctadecanoyl-[acyl-carrier protein]; (2E)-Octadecenoyl-[acp]; Hexadecenoyl-[acyl-carrier protein]; Long-chain acyl-[acyl-carrier protein]; n-7 Unsaturated acyl-[acyl-carrier protein]

Modules complete in this genome:
- beta-Oxidation, acyl-CoA synthesis (M00086)
- Fatty acid biosynthesis, initiation (M00082)
- Fatty acid biosynthesis, elongation (M00083)

Related pathways:
- Citrate cycle (TCA cycle); Fatty acid degradation; beta-Alanine metabolism; Glycerolipid metabolism; Glycerophospholipid metabolism; Pyruvate metabolism; Lipoic acid metabolism
